Lipoic acid metabolism - Haloferax gibbonsii
KEGG pathway hgi00785
Organism: Haloferax gibbonsii (Prokaryotes > Archaea > Methanobacteriota > Haloferax)
The steps and any description are KEGG's general ones. This genome's genes are matched to them by orthology.
Only part of this genome's gene assignments is listed here.
Class: Metabolism > Metabolism of cofactors and vitamins

Pyruvate oxidation, pyruvate => acetyl-CoA (module M00307, complete in this genome)
Step 1: Pyruvate + Thiamin diphosphate => 2-(alpha-Hydroxyethyl)thiamine diphosphate. Pyruvate + Thiamin diphosphate <=> 2-(alpha-Hydroxyethyl)thiamine diphosphate + CO2 (R00014, EC 1.2.4.1). Catalysed by pyruvate dehydrogenase E1 component subunit alpha: ABY42_11060, ABY42_14740; pyruvate dehydrogenase E1 component subunit beta: ABY42_14745.
Step 2: 2-(alpha-Hydroxyethyl)thiamine diphosphate + Enzyme N6-(lipoyl)lysine <=> [Dihydrolipoyllysine-residue acetyltransferase] S-acetyldihydrolipoyllysine + Thiamin diphosphate (R03270, EC 1.2.4.1). Catalysed by pyruvate dehydrogenase E1 component subunit alpha: ABY42_11060, ABY42_14740; pyruvate dehydrogenase E1 component subunit beta: ABY42_14745.
Step 3: [Dihydrolipoyllysine-residue acetyltransferase] S-acetyldihydrolipoyllysine => Acetyl-CoA + Enzyme N6-(dihydrolipoyl)lysine. Acetyl-CoA + Enzyme N6-(dihydrolipoyl)lysine <=> CoA + [Dihydrolipoyllysine-residue acetyltransferase] S-acetyldihydrolipoyllysine (R02569, EC 2.3.1.12). Catalysed by pyruvate dehydrogenase E2 component (dihydrolipoyllysine-residue acetyltransferase): ABY42_14750.
  Alternative to steps 1-3: Pyruvate => Acetyl-CoA. Pyruvate + CoA + NAD+ <=> Acetyl-CoA + CO2 + NADH + H+ (R00209, EC 1.2.1.104). Catalysed by pyruvate dehydrogenase E1 component subunit alpha: ABY42_11060, ABY42_14740; pyruvate dehydrogenase E1 component subunit beta: ABY42_14745; dihydrolipoyl dehydrogenase: ABY42_14755; pyruvate dehydrogenase E2 component (dihydrolipoyllysine-residue acetyltransferase): ABY42_14750. Alternatively: 2 Reduced ferredoxin + Acetyl-CoA + CO2 + 2 H+ <=> 2 Oxidized ferredoxin + Pyruvate + CoA (R01196, EC 1.2.7.1). Catalysed by pyruvate ferredoxin oxidoreductase alpha subunit: ABY42_06380; pyruvate ferredoxin oxidoreductase beta subunit: ABY42_06375.
Step 4: Enzyme N6-(dihydrolipoyl)lysine <=> Enzyme N6-(lipoyl)lysine. Enzyme N6-(dihydrolipoyl)lysine + NAD+ <=> Enzyme N6-(lipoyl)lysine + NADH + H+ (R07618, EC 1.8.1.4). Catalysed by dihydrolipoyl dehydrogenase: ABY42_14755.

Glycine cleavage system (module M00621, complete in this genome)
Step 1: Glycine + Lipoylprotein <=> [Protein]-S8-aminomethyldihydrolipoyllysine + CO2 (R03425, EC 1.4.4.2). Catalysed by glycine cleavage system P protein (glycine dehydrogenase) subunit 1: ABY42_12010; glycine cleavage system P protein (glycine dehydrogenase) subunit 2: ABY42_12005.
Step 2: [Protein]-S8-aminomethyldihydrolipoyllysine + Tetrahydrofolate <=> Dihydrolipoylprotein + 5,10-Methylenetetrahydrofolate + Ammonia (R04125, EC 2.1.2.10). Catalysed by glycine cleavage system T protein (aminomethyltransferase): ABY42_01815, ABY42_12020.
Step 3: Dihydrolipoylprotein <=> Lipoylprotein. Dihydrolipoylprotein + NAD+ <=> Lipoylprotein + NADH + H+ (R03815, EC 1.8.1.4). Catalysed by dihydrolipoyl dehydrogenase: ABY42_14755.
Step 4: From the substrate of step 2: Glycine + Tetrahydrofolate => Ammonia + 5,10-Methylenetetrahydrofolate. Glycine + Tetrahydrofolate + NAD+ <=> 5,10-Methylenetetrahydrofolate + Ammonia + CO2 + NADH + H+ (R01221, EC 1.4.1.27). Catalysed by glycine cleavage system P protein (glycine dehydrogenase) subunit 1: ABY42_12010; glycine cleavage system P protein (glycine dehydrogenase) subunit 2: ABY42_12005; dihydrolipoyl dehydrogenase: ABY42_14755; glycine cleavage system T protein (aminomethyltransferase): ABY42_01815, ABY42_12020.

Lipoic acid biosynthesis, plants and bacteria, octanoyl-ACP => dihydrolipoyl-E2/H (module M00881, partly present)
Step 1: Octanoyl-[acp] => [Lipoyl-carrier protein E2]-N6-octanoyl-L-lysine. Reaction R12427.
Step 2: [Lipoyl-carrier protein E2]-N6-octanoyl-L-lysine => Enzyme N6-(dihydrolipoyl)lysine. [Lipoyl-carrier protein E2]-N6-octanoyl-L-lysine + [Fe-S] cluster scaffold protein carrying a [4Fe-4S]2+ cluster + 2 S-Adenosyl-L-methionine + 2 Reduced [2Fe-2S] ferredoxin + 8 H+ <=> Enzyme N6-(dihydrolipoyl)lysine + [Fe-S] cluster scaffold protein + 2 Hydrogen sulfide + 4 Fe2+ + 2 L-Methionine + 2 5'-Deoxyadenosine + 2 Oxidized [2Fe-2S] ferredoxin (R12423, EC 2.8.1.8). Catalysed by lipoyl synthase: ABY42_14735.
Step 3: From the substrate of step 1: Octanoyl-[acp] => [Glycine cleavage system H]-N6-octanoyl-L-lysine. Reaction R12428.
Step 4: [Glycine cleavage system H]-N6-octanoyl-L-lysine => Dihydrolipoylprotein. [Glycine cleavage system H]-N6-octanoyl-L-lysine + [Fe-S] cluster scaffold protein carrying a [4Fe-4S]2+ cluster + 2 S-Adenosyl-L-methionine + 2 Reduced [2Fe-2S] ferredoxin + 8 H+ <=> Dihydrolipoylprotein + [Fe-S] cluster scaffold protein + 2 Hydrogen sulfide + 4 Fe2+ + 2 L-Methionine + 2 5'-Deoxyadenosine + 2 Oxidized [2Fe-2S] ferredoxin (R12424, EC 2.8.1.8). Catalysed by lipoyl synthase: ABY42_14735.

Further reactions
  Dihydrolipoylprotein => Enzyme N6-(dihydrolipoyl)lysine. Dihydrolipoylprotein + Lipoyl-carrier protein E2 <=> Glycine cleavage system H + Enzyme N6-(dihydrolipoyl)lysine (R12432, EC 2.3.1.204). Catalysed by lipoyl-[GcvH]:protein N-lipoyltransferase: ABY42_08790.
  (R)-Lipoate => Lipoyl-AMP. ATP + (R)-Lipoate <=> Diphosphate + Lipoyl-AMP (R07770, EC 6.3.1.20). Catalysed by lipoate---protein ligase: ABY42_02660.
  Octanoic acid => [Lipoyl-carrier protein E2]-N6-octanoyl-L-lysine. ATP + Octanoic acid + Lipoyl-carrier protein E2 <=> [Lipoyl-carrier protein E2]-N6-octanoyl-L-lysine + AMP + Diphosphate (R12429, EC 6.3.1.20). Catalysed by lipoate---protein ligase: ABY42_02660.
  (R)-Lipoate => Lipoylprotein. ATP + (R)-Lipoate + Glycine cleavage system H <=> Lipoylprotein + AMP + Diphosphate (R12433, EC 6.3.1.20). Catalysed by lipoate---protein ligase: ABY42_02660.
  Dihydrolipoate => Dihydrolipoyl-AMP. ATP + Dihydrolipoate <=> Dihydrolipoyl-AMP + Diphosphate (R12434). Catalysed by lipoate---protein ligase: ABY42_02660.
  (R)-Lipoate => Enzyme N6-(lipoyl)lysine. ATP + (R)-Lipoate + Lipoyl-carrier protein E2 <=> Enzyme N6-(lipoyl)lysine + AMP + Diphosphate (R12449, EC 6.3.1.20). Catalysed by lipoate---protein ligase: ABY42_02660.

Modules complete in this genome
  Glycine cleavage system (M00621)
  Pyruvate oxidation, pyruvate => acetyl-CoA (M00307)
